2490633.3 (emmamglass/ProbioticsAndWomensHealth): Glutathione metabolism
Organism: Streptococcus periodonticum
6 reactions and 6 genes.
The model file names no subsystems; reactions are grouped by the subsystem or pathway that their identifiers have in BiGG, VMH, KEGG or MetaCyc, so a group may be only a fragment of its pathway.
The model names genes by KEGG entries, such as spei:EHW89_05535. These are probably homologs, not this organism's own genes.

1. Cytosol Aminopeptidase (rxn31689_c), EC 3.4.11.1, 3.4.11.2, 3.4.11.23
   R-S-Cysteinylglycine + H2O ⇌ R-S-Alanine + Glycine  (cytosol)
   Genes: spei:EHW89_05535

2. L-cysteinylglycine dipeptidase (rxn32991_c), EC 3.4.11.1, 3.4.11.2, 3.4.11.23
   Cys-Gly + H2O ⇌ Glycine + L-Cysteine  (cytosol)
   Genes: spei:EHW89_05535

3. Gamma-Glutamylcysteine Synthetase (rxn27893_c), EC 6.3.2.2
   ATP + L-Glutamate + L-Cysteine → gamma-Glutamylcysteine + ADP + Phosphate + H+  (cytosol)
   Genes: spei:EHW89_08200

4. Isocitrate Dehydrogenase (Nadp+) (rxn33806_c), EC 1.1.1.42
   NADP + Isocitrate → NADPH + CO2 + 2-Oxoglutarate  (cytosol)
   Genes: spei:EHW89_02590

5. Glutathione Reductase (Nadph) (rxn32133_c), EC 1.6.4.2, 1.8.1.7
   Oxidized glutathione + NADPH + H+ ⇌ NADP + 2 GSH  (cytosol)
   Genes: llm:llmg_2331 or sanc:SANR_0812

6. GLUTATHIONE PEROXIDASE 6 (rxn33349_c), EC 1.11.1.9
   H2O2 + 2 GSH → 2 H2O + Oxidized glutathione  (cytosol)
   Genes: hyz:AXW84_14840

Genes: spei:EHW89_08200, spei:EHW89_05535, llm:llmg_2331, sanc:SANR_0812, spei:EHW89_02590, hyz:AXW84_14840